A KEGG organism pathway
Organism: Gemella sp. oral taxon 928 (Prokaryotes > Bacteria > Bacilli > Gemella)
Derived from the reference map by orthology, which does not show that the pathway is active here.

Reactions
  1-Hydroxymethylnaphthalene => 1-Naphthaldehyde. 1-Hydroxymethylnaphthalene + NAD+ <=> 1-Naphthaldehyde + NADH + H+ (R06917, EC 1.1.1.1). Catalysed by acetaldehyde dehydrogenase / alcohol dehydrogenase: AXE85_01295, AXE85_01330.
  (2-Naphthyl)methanol => 2-Naphthaldehyde. (2-Naphthyl)methanol + NAD+ <=> 2-Naphthaldehyde + NADH + H+ (R06927, EC 1.1.1.1). Catalysed by acetaldehyde dehydrogenase / alcohol dehydrogenase: AXE85_01295, AXE85_01330.

This pathway is Naphthalene degradation - Gemella sp. oral taxon 928.
KEGG pathway got00626
Class: Metabolism > Xenobiotics biodegradation and metabolism
